7-cyano-7-deazaguanine biosynthesis in Persephonella marina EX-H1

Class: Purine metabolism. Proteins placed by automatic annotation (unreviewed entries).

Member: 6-carboxytetrahydropterin synthase (EC 4.1.2.50). Genes: PERMA_1385 (C0QR57), PERMA_0330 (C0QTV8)
  7,8-dihydroneopterin 3'-triphosphate + H2O = 6-carboxy-5,6,7,8-tetrahydropterin + triphosphate + acetaldehyde + 2 H(+) [RHEA:27966]
Member: 7-carboxy-7-deazaguanine synthase (EC 4.3.99.3). Genes: queE (PERMA_1320, C0QQZ3)
  6-carboxy-5,6,7,8-tetrahydropterin + H(+) = 7-carboxy-7-carbaguanine + NH4(+) [RHEA:27974]
